A KEGG organism pathway
Organism: Roseiflexus castenholzii (Prokaryotes > Bacteria > Chloroflexota > Roseiflexus)
Genes are placed on KEGG's reference pathway by orthology. The organism may not use every step.

Genes:
Rcas_3326: protein-export membrane protein SecD [K03072]
Rcas_3325: protein-export membrane protein SecF [K03074]
Rcas_4322: preprotein translocase, SecE subunit [K03073]
Rcas_0319: conserved hypothetical protein [K03075]
Rcas_4006: preprotein translocase, SecY subunit [K03076]
Rcas_0657: preprotein translocase, SecA subunit [K03070; EC 7.4.2.8]
Rcas_3476: signal recognition particle-docking protein FtsY [K03110]
Rcas_1667: signal recognition particle protein [K03106; EC 3.6.5.4]
Rcas_4264: twin-arginine translocation protein, TatA/E family subunit [K03116]
Rcas_3257: sec-independent translocation protein mttA/Hcf106 [K03117]
Rcas_3258: Sec-independent protein translocase, TatC subunit [K03118]

Name of this pathway: Bacterial secretion system - Roseiflexus castenholzii
KEGG pathway rca03070
Class: Environmental Information Processing > Membrane transport
